Riboflavin metabolism in Aliivibrio sp.
Subsystem of Aliivibrio_sp__S50_bc45__testmultiplegenomes_RAST_fbamodel_SEED_model (TheMEMOLab/SalmonMicrobialGenomeAtlas_SMGA), a genome-scale metabolic model of Aliivibrio sp.. It holds 9 reactions and 10 genes.
The model file names no subsystems; reactions are grouped by the subsystem or pathway that their identifiers have in BiGG, VMH, KEGG or MetaCyc, so a group may be only a fragment of its pathway.

1. D ribulose 5 phosphate formate lyase L 3 4 dihydroxybutan 2 one 4 phosphate forming, EC 4.1.99.12
   D-Ribulose5-phosphate → Formate + H+ + 3-4-dihydroxy-2-butanone4-phosphate  (cytosol_0)
   Genes: Aliivibrio_sp._S50_bc45__testmultiplegenomes.RAST.CDS.1245

2. 5 amino 6 D ribitylaminouracil butanedionetransferase, EC 2.5.1.78
   4--1-D-Ribitylamino-5-aminouracil + 3-4-dihydroxy-2-butanone4-phosphate → 2 H2O + Phosphate + H+ + 6-7-Dimethyl-8--1-D-ribityllumazine  (cytosol_0)
   Genes: Aliivibrio_sp._S50_bc45__testmultiplegenomes.RAST.CDS.1246

3. 6 7 Dimethyl 8 1 D ribityllumazine 6 7 dimethyl 8 1 D ribityllumazine 2 3 butanediyltransferase, EC 2.5.1.9
   H+ + 2 6-7-Dimethyl-8--1-D-ribityllumazine → Riboflavin + 4--1-D-Ribitylamino-5-aminouracil  (cytosol_0)
   Genes: Aliivibrio_sp._S50_bc45__testmultiplegenomes.RAST.CDS.1244 or Aliivibrio_sp._S50_bc45__testmultiplegenomes.RAST.CDS.1243 or Aliivibrio_sp._S50_bc45__testmultiplegenomes.RAST.CDS.2032 or Aliivibrio_sp._S50_bc45__testmultiplegenomes.RAST.CDS.2033

4. ATP:riboflavin 5'-phosphotransferase, EC 2.7.1.26
   ATP + Riboflavin ⇌ ADP + FMN + H+  (cytosol_0)
   Genes: Aliivibrio_sp._S50_bc45__testmultiplegenomes.RAST.CDS.994

5. ATP:FMN adenylyltransferase, EC 2.7.7.2
   ATP + FMN → PPi + FAD  (cytosol_0)
   Genes: Aliivibrio_sp._S50_bc45__testmultiplegenomes.RAST.CDS.994

6. GTP 7 8 8 9 dihydrolase diphosphate forming, EC 3.5.4.25
   3 H2O + GTP → PPi + Formate + 3 H+ + 2,5-Diamino-6-(5'-phosphoribosylamino)-4-pyrimidineone  (cytosol_0)
   Genes: Aliivibrio_sp._S50_bc45__testmultiplegenomes.RAST.CDS.1743 or Aliivibrio_sp._S50_bc45__testmultiplegenomes.RAST.CDS.1245

7. 2 5 Diamino 6 hydroxy 4 5 phosphoribosylamino pyrimidine 2 aminohydrolase, EC 3.5.4.26
   H2O + H+ + 2,5-Diamino-6-(5'-phosphoribosylamino)-4-pyrimidineone → NH3 + 5-Amino-6--5-phosphoribosylaminouracil  (cytosol_0)
   Genes: Aliivibrio_sp._S50_bc45__testmultiplegenomes.RAST.CDS.1242 or Aliivibrio_sp._S50_bc45__testmultiplegenomes.RAST.CDS.1241

8. 5-amino-6-(5-phosphoribitylamino)uracil:NADP+ 1'-oxidoreductase, EC 1.1.1.193
   NADP + 5-Amino-6--5-phosphoribitylaminouracil ⇌ NADPH + H+ + 5-Amino-6--5-phosphoribosylaminouracil  (cytosol_0)
   Genes: Aliivibrio_sp._S50_bc45__testmultiplegenomes.RAST.CDS.1242 or Aliivibrio_sp._S50_bc45__testmultiplegenomes.RAST.CDS.1241

9. 2,5-diamino-6-ribitylamino-4(3H)-pyrimidinone 5'-phosphate deaminase, EC 3.5.4.-
   H2O + H+ + 2,5-diamino-6-ribitylamino-4(3H)-pyrimidinone 5'-phosphate → NH3 + 5-Amino-6--5-phosphoribitylaminouracil  (cytosol_0)
   Genes: Aliivibrio_sp._S50_bc45__testmultiplegenomes.RAST.CDS.1241 or Aliivibrio_sp._S50_bc45__testmultiplegenomes.RAST.CDS.1242